One subsystem of AGORA2 Staphylococcus capitis SK14, a genome-scale metabolic model of Staphylococcus capitis SK14, version 2.01: 14 reactions and 25 genes.

1. Glycine oxidase, EC 1.4.3.19
   Glycine + O2 => Hydrogen peroxide + Iminoglycine  (cytosol)
   Genes: 553212.3.128.peg

2. Thiazole synthase
   1-deoxy-D-xylulose 5-phosphate + Iminoglycine + Thiocarboxy-[ThiS protein] <=> 2-[(2R,5Z)-2-Carboxy-4-methylthiazol-5(2H)-ylidene]ethyl phosphate + 2 H2O + H+ + [ThiS protein]  (cytosol)
   Genes: 553212.3.126.peg

3. Glycine oxidase, EC 1.4.3.19, 1.4.3.3
   Glycine + H2O + O2 => glyoxylate + Hydrogen peroxide + Ammonium  (cytosol)
   Genes: STACA0001_RS00650 or WP_002432603.1

4. tRNA uracil 4-sulfurtransferase
   Adenylyl-[ThiS protein] + S-sulfanylcysteine-[IscS protein] + NADPH <=> AMP + HS-[IscS protein] + NADP+ + Thiocarboxy-[ThiS protein]  (cytosol)
   Genes: 553212.3.1308_21.peg

5. thiazole phosphate synthesis
   ATP + L-cysteine + 1-deoxy-D-xylulose 5-phosphate + L-tyrosine => 4-Hydroxy-benzyl alcohol + 4-Methyl-5-(2-phosphoethyl)-thiazole + L-alanine + AMP + CO2 + H2O + H+ + Diphosphate  (cytosol)
   Genes: STACA0001_RS00645 and STACA0001_RS00640 and unknown gene and (STACA0001_RS09695 or WP_002436113.1 or WP_002433194.1) and unknown gene and STACA0001_RS00635

6. thiamine-phosphate diphosphorylase, EC 2.5.1.3
   2-Methyl-4-amino-5-hydroxymethylpyrimidine diphosphate + 4-Methyl-5-(2-phosphoethyl)-thiazole + H+ => Diphosphate + Thiamin monophosphate  (cytosol)
   Genes: STACA0001_RS00655 or STACA0001_RS08665

7. thiamine-phosphate kinase, EC 2.7.4.16
   ATP + Thiamin monophosphate => ADP + Thiamine diphosphate  (cytosol)
   Genes: WP_002433171.1 or STACA0001_RS03785

8. Thiamin Pyrophosphatase, EC 3.6.1.-, 3.6.1.15
   H2O + Thiamine diphosphate => H+ + phosphate + Thiamin monophosphate  (cytosol)
   Genes: WP_002435239.1

9. Thiamine-phosphate diphosphorylase
   2-Methyl-4-amino-5-hydroxymethylpyrimidine diphosphate + 4-Methyl-5-[2-(phosphonooxy)ethyl]-1,3-thiazole-2-carboxylate + 2 H+ <=> CO2 + Diphosphate + Thiamin monophosphate  (cytosol)
   Genes: 553212.3.1721_5.peg

10. Thiamin Pyrophosphokinase (Ec 2.7.6.2)
   ATP + Thiamin => AMP + H+ + Thiamine diphosphate  (cytosol)
   Genes: STACA0001_RS07970

11. thiaminase, EC 3.5.99.2
   H2O + Thiamin => 4-Amino-5-hydroxymethyl-2-methylpyrimidine + 4-Methyl-5-(2-hydroxyethyl)-thiazole + H+  (cytosol)
   Genes: STACA0001_RS08680 or (WP_002433147.1 or STACA0001_RS03905)

12. hydroxymethylpyrimidine kinase (ATP), EC 2.7.1.49
   4-Amino-5-hydroxymethyl-2-methylpyrimidine + ATP => 4-Amino-2-methyl-5-phosphomethylpyrimidine + ADP + H+  (cytosol)
   Genes: STACA0001_RS08675

13. phosphomethylpyrimidine kinase, EC 2.7.4.7
   4-Amino-2-methyl-5-phosphomethylpyrimidine + ATP => 2-Methyl-4-amino-5-hydroxymethylpyrimidine diphosphate + ADP  (cytosol)
   Genes: 553212.3.1723_18.peg

14. hydroxyethylthiazole kinase, EC 2.7.1.50
   4-Methyl-5-(2-hydroxyethyl)-thiazole + ATP => 4-Methyl-5-(2-phosphoethyl)-thiazole + ADP + H+  (cytosol)
   Genes: STACA0001_RS08670 or WP_002435520.1

Genes: 553212.3.126.peg, 553212.3.128.peg, STACA0001_RS00650, WP_002432603.1, STACA0001_RS08670, WP_002435520.1, STACA0001_RS08675, 553212.3.1723_18.peg, WP_002435239.1, 553212.3.1308_21.peg, STACA0001_RS00645, STACA0001_RS00640, STACA0001_RS09695, WP_002436113.1, WP_002433194.1, STACA0001_RS00635, STACA0001_RS07970, STACA0001_RS08680, WP_002433147.1, STACA0001_RS03905, WP_002433171.1, STACA0001_RS03785, STACA0001_RS00655, STACA0001_RS08665, 553212.3.1721_5.peg

Subsystem: Thiamine metabolism